Organism: Zymoseptoria brevis. Proteins placed by automatic annotation (unreviewed entries).

Sub-pathway: (R)-pantoate from 3-methyl-2-oxobutanoate
Step 1 of 2: 3-methyl-2-oxobutanoate hydroxymethyltransferase (EC 2.1.2.11). Genes: TI39_contig597g00010 (A0A0F4GHB8)
  (6R)-5,10-methylene-5,6,7,8-tetrahydrofolate + 3-methyl-2-oxobutanoate + H2O = 2-dehydropantoate + (6S)-5,6,7,8-tetrahydrofolate [RHEA:11824]

Sub-pathway: (R)-pantothenate from (R)-pantoate and beta-alanine
Step 1 of 1: pantoate--beta-alanine ligase (AMP-forming) (EC 6.3.2.1). Genes: TI39_contig5842g00014 (A0A0F4G584)
  (R)-pantoate + beta-alanine + ATP = (R)-pantothenate + AMP + diphosphate + H(+) [RHEA:10912]

Pathway: (R)-pantothenate biosynthesis (cofactor biosynthesis) in Zymoseptoria brevis.
